Organism: Ictalurus punctatus. Proteins placed by automatic annotation (unreviewed entries).

Member: sulfite oxidase (EC 1.8.3.1). Genes: suox (A0A2D0PLA5)
  sulfite + O2 + H2O = sulfate + H2O2 [RHEA:24600]

Pathway: sulfur metabolism (energy metabolism) in Ictalurus punctatus.
